L-proline degradation into L-glutamate in Ahrensia marina

Class: Amino-acid degradation. Proteins placed by automatic annotation (unreviewed entries).

Sub-pathway: L-glutamate from L-proline
Step 2 of 2: L-glutamate gamma-semialdehyde dehydrogenase (EC 1.2.1.88); proline dehydrogenase (EC 1.5.5.2). Genes: SU32_02250 (A0A0M9GPF8)
  L-glutamate 5-semialdehyde + NAD(+) + H2O = L-glutamate + NADH + 2 H(+) [RHEA:30235]
  L-proline + a quinone = (S)-1-pyrroline-5-carboxylate + a quinol + H(+) [RHEA:23784]
